Organism: Solanum tuberosum
Source: MapMan bin assignment (Mercator4 v7, UniTato)

Genes assigned to this bin (7):
Soltu.DM.12G006340, Soltu.DM.07G010840, Soltu.DM.04G031950, Soltu.DM.03G005260, Soltu.DM.12G006350, Soltu.DM.02G027250, Soltu.DM.04G031960

MapMan bin: 4 > 3 > 2 > 4
Identifier: 4.3.2.4
Parent bin: Amino acid metabolism > pyruvate group amino acid biosynthesis > pyruvate-derived amino acids
